# Cell cycle organisation > organellar DNA replication > genome stability maintenance > regulatory factor (MSH1)

Organism: Marchantia polymorpha
Source: MapMan bin assignment (PLAZA 5.0)

Genes assigned to this bin (1):
- Mapoly0067s0046

Identifier: 13.5.8.5
Parent bin: Cell cycle organisation > organellar DNA replication > genome stability maintenance
